Methylglyoxal degradation in Polynucleobacter asymbioticus QLW-P1DMWA-1

Class: Secondary metabolite metabolism. Proteins placed by automatic annotation (unreviewed entries).

Sub-pathway: (R)-lactate from methylglyoxal
Step 1 of 2: lactoylglutathione lyase (EC 4.4.1.5). Genes: Pnuc_0823 (A4SX27)
  (R)-S-lactoylglutathione = methylglyoxal + glutathione [RHEA:19069]
Step 2 of 2: hydroxyacylglutathione hydrolase (EC 3.1.2.6). Genes: gloB (Pnuc_1022, A4SXM4)
  an S-(2-hydroxyacyl)glutathione + H2O = a 2-hydroxy carboxylate + glutathione + H(+) [RHEA:21864]
